# Sulfur metabolism - Yinghuangia sp. ASG 101
KEGG pathway yia00920
Organism: Yinghuangia sp. ASG 101 (Prokaryotes > Bacteria > Actinomycetota > Yinghuangia)
Genes are placed on KEGG's reference pathway by orthology. The organism may not use every step.
Class: Metabolism > Energy metabolism

Sulfur is an essential element for life and the metabolism of organic sulfur compounds plays an important role in the global sulfur cycle. Sulfur occurs in various oxidation states ranging from +6 in sulfate to -2 in sulfide (H2S). Sulfate reduction can occur in both an energy consuming assimilatory pathway and an energy producing dissimilatory pathway. The assimilatory pathway, which is found in a wide range of organisms, produces reduced sulfur compounds for the biosynthesis of S-containing amino acids and does not lead to direct excretion of sulfide. In the dissimilatory pathway, which is restricted to obligatory anaerobic bacterial and archaeal lineages, sulfate (or sulfur) is the terminal electron acceptor of the respiratory chain producing large quantities of inorganic sulfide. Both pathways start from the activation of sulfate by reaction with ATP to form adenylyl sulfate (APS). In the assimilatory pathway APS is converted to 3'-phosphoadenylyl sulfate (PAPS) and then reduced to sulfite, and sulfite is further reduced to sulfide by the assimilatory sulfite reductase. In the dissimilatory pathway APS is directly reduced to sulfite, and sulfite is further reduced to sulfide by the dissimilatory sulfite reductase. The capacity for oxidation of sulfur is quite widespread among bacteria and archaea, comprising phototrophs and chemolithoautotrophs. The SOX (sulfur-oxidation) system is a well-known sulfur oxidation pathway and is found in both photosynthetic and non-photosynthetic sulfur-oxidizing bacteria. Green sulfur bacteria and purple sulfur bacteria carry out anoxygenic photosynthesis with reduced sulfur compounds such as sulfide and elemental sulfur, as well as thiosulfate (in some species with the SOX system), as the electron donor for photoautotrophic growth. In some chemolithoautotrophic sulfur oxidizers (such as Thiobacillus denitrificans), it has been suggested that dissimilatory sulfur reduction enzymes operate in the reverse direction, forming a sulfur oxidation pathway from sulfite to APS and then to sulfate.

Assimilatory sulfate reduction, sulfate => H2S (module M00176, complete in this genome)
Step 1: Sulfate <=> Adenylyl sulfate. ATP + Sulfate <=> Diphosphate + Adenylyl sulfate (R00529, EC 2.7.7.4). Catalysed by bifunctional enzyme CysN/CysC: cysN (LO772_16685), cysN (LO772_07060); sulfate adenylyltransferase subunit 1: LO772_09300; sulfate adenylyltransferase subunit 2: cysD (LO772_16680), cysD (LO772_29940), cysD (LO772_07065), cysD (LO772_09295).
Step 2: Adenylyl sulfate => 3'-Phosphoadenylyl sulfate. ATP + Adenylyl sulfate <=> ADP + 3'-Phosphoadenylyl sulfate (R00509, EC 2.7.1.25). Catalysed by bifunctional enzyme CysN/CysC: cysN.
Step 3: 3'-Phosphoadenylyl sulfate => Sulfite. Thioredoxin + 3'-Phosphoadenylyl sulfate <=> Thioredoxin disulfide + Sulfite + Adenosine 3',5'-bisphosphate (R02021, EC 1.8.4.8). Catalysed by phosphoadenosine phosphosulfate reductase: LO772_09290.
Step 4: Sulfite <=> Hydrogen sulfide. Hydrogen sulfide + 3 NADP+ + 3 H2O <=> Sulfite + 3 NADPH + 3 H+ (R00858, EC 1.8.1.2). Catalysed by sulfite reductase (NADPH) flavoprotein alpha-component: LO772_34900. Alternatively: Hydrogen sulfide + 6 Oxidized ferredoxin + 3 H2O <=> Sulfite + 6 Reduced ferredoxin + 6 H+ (R00859, EC 1.8.7.1). Catalysed by sulfite reductase (ferredoxin): LO772_09280.

Further reactions
O-Acetyl-L-serine + Hydrogen sulfide => L-Cysteine. O-Acetyl-L-serine + Hydrogen sulfide <=> L-Cysteine + Acetate (R00897, EC 2.5.1.47). Catalysed by cysteine synthase: LO772_09575.
Thiosulfate => Tetrathionate. 2 Thiosulfate + Decylubiquinone <=> Tetrathionate + Decylubiquinol (R07177, EC 1.8.5.2). Catalysed by thiosulfate dehydrogenase (quinone) large subunit: LO772_33960.
3'-Phosphoadenylyl sulfate => Adenylyl sulfate. 3'-Phosphoadenylyl sulfate + H2O <=> Adenylyl sulfate + Orthophosphate (R00508, EC 3.1.3.7). Catalysed by 3'(2'), 5'-bisphosphate nucleotidase: LO772_16690, LO772_29930, LO772_07055; bifunctional oligoribonuclease and PAP phosphatase NrnA: LO772_23785.
O-Succinyl-L-homoserine + Hydrogen sulfide => Succinate + L-Homocysteine. O-Succinyl-L-homoserine + Hydrogen sulfide <=> L-Homocysteine + Succinate (R01288, EC 2.5.1.48). Catalysed by cystathionine gamma-synthase: LO772_20780.
Thiosulfate => Sulfite. Thiosulfate + Cyanide ion <=> Sulfite + Thiocyanate (R01931, EC 2.8.1.1). Catalysed by thiosulfate/3-mercaptopyruvate sulfurtransferase: LO772_15850, LO772_09860.
L-Homoserine => O-Succinyl-L-homoserine. Succinyl-CoA + L-Homoserine <=> CoA + O-Succinyl-L-homoserine (R01777, EC 2.3.1.46). Catalysed by homoserine O-acetyltransferase/O-succinyltransferase: LO772_32770, LO772_33015.
Alkanesulfonate => Sulfite. Alkanesulfonate + Reduced FMN + Oxygen <=> Aldehyde + FMN + Sulfite + H2O (R07210, EC 1.14.14.5). Catalysed by alkanesulfonate monooxygenase: LO772_35310, LO772_00330, LO772_00335, LO772_00390, LO772_00495, LO772_00510, LO772_00525, LO772_04390, LO772_07255.
Methanesulfonic acid => Sulfite. Methanesulfonic acid + Reduced FMN + Oxygen <=> FMN + Sulfite + H2O + Formaldehyde (R10206, EC 1.14.14.34, 1.14.14.5). Catalysed by alkanesulfonate monooxygenase: LO772_35310, LO772_00330, LO772_00335, LO772_00390, LO772_00495, LO772_00510, LO772_00525, LO772_04390, LO772_07255.

Other genes on the map
LO772_33105: ABC transporter substrate-binding protein [K15553]
LO772_33390: ABC transporter substrate-binding protein [K15553]
LO772_35555: ABC transporter substrate-binding protein [K15553]
LO772_00355: NrtA/SsuA/CpmA family ABC transporter substrate-binding protein [K15553]
LO772_00360: ABC transporter substrate-binding protein [K15553]
LO772_06905: ABC transporter substrate-binding protein [K15553]
LO772_09305: ABC transporter substrate-binding protein [K15553]
LO772_33115: ABC transporter permease subunit [K15554]
LO772_33400: ABC transporter permease [K15554]
LO772_35560: ABC transporter permease [K15554]
LO772_00350: ABC transporter permease [K15554]
LO772_06910: ABC transporter permease [K15554]
LO772_09315: ABC transporter permease [K15554]
LO772_33110: ABC transporter ATP-binding protein [K15555; EC 7.6.2.14]
LO772_35565: ABC transporter ATP-binding protein [K15555; EC 7.6.2.14]
LO772_00345: ABC transporter ATP-binding protein [K15555; EC 7.6.2.14]
LO772_06915: ABC transporter ATP-binding protein [K15555; EC 7.6.2.14]
LO772_09310: ABC transporter ATP-binding protein [K15555; EC 7.6.2.14]

Compounds on the reference map, across all species
Acetate; Succinate; 3'-Phosphoadenylyl sulfate; Adenosine 3',5'-bisphosphate; Sulfate; L-Serine; Acetaldehyde; Sulfur; Sulfite; L-Cysteine; L-Homocysteine; Adenylyl sulfate; Taurine; L-Homoserine; Hydrogen sulfide; Thiosulfate; Methanethiol; Dimethyl sulfide; O-Acetyl-L-serine; O-Succinyl-L-homoserine; Trithionate; Tetrathionate; 2-(Methylthio)ethanesulfonate; S,S-Dimethyl-beta-propiothetin; 3-(Methylthio)propanoate; Dimethyl sulfone; Dimethyl sulfoxide; Methanesulfonic acid; Alkanesulfonate; S-Sulfanylglutathione; Polysulfide; 3-(Methylthio)propanoyl-CoA; 3-(Methylthio)acryloyl-CoA; Protein-trisulfide

Modules complete in this genome
Assimilatory sulfate reduction, sulfate => H2S (M00176)

Related pathways
Glycine, serine and threonine metabolism; Cysteine and methionine metabolism; Methane metabolism; Other carbon fixation pathways
